IMP biosynthesis via de novo pathway in Neisseria canis

Class: Purine metabolism. Proteins placed by automatic annotation (unreviewed entries).

Sub-pathway: IMP from 5-formamido-1-(5-phospho-D-ribosyl)imidazole-4-carboxamide
Step 1 of 1: IMP cyclohydrolase (EC 3.5.4.10); phosphoribosylaminoimidazolecarboxamide formyltransferase (EC 2.1.2.3). Genes: purH (NCTC10296_00330, A0A1X3D122)
  IMP + H2O = 5-formamido-1-(5-phospho-D-ribosyl)imidazole-4-carboxamide [RHEA:18445]
  (6R)-10-formyltetrahydrofolate + 5-amino-1-(5-phospho-beta-D-ribosyl)imidazole-4-carboxamide = 5-formamido-1-(5-phospho-D-ribosyl)imidazole-4-carboxamide + (6S)-5,6,7,8-tetrahydrofolate [RHEA:22192]

Sub-pathway: N(1)-(5-phospho-D-ribosyl)glycinamide from 5-phospho-alpha-D-ribose 1-diphosphate
Step 1 of 2: amidophosphoribosyltransferase (EC 2.4.2.14). Genes: purF (NCTC10296_02004, A0A448DAA8)
  5-phospho-beta-D-ribosylamine + L-glutamate + diphosphate = 5-phospho-alpha-D-ribose 1-diphosphate + L-glutamine + H2O [RHEA:14905]
Step 2 of 2: phosphoribosylamine--glycine ligase (EC 6.3.4.13). Genes: purD (NCTC10296_00888, A0A448D7J2)
  5-phospho-beta-D-ribosylamine + glycine + ATP = N(1)-(5-phospho-beta-D-ribosyl)glycinamide + ADP + phosphate + H(+) [RHEA:17453]

Sub-pathway: N(2)-formyl-N(1)-(5-phospho-D-ribosyl)glycinamide from N(1)-(5-phospho-D-ribosyl)glycinamide (10-formyl THF route)
Step 1 of 1: phosphoribosylglycinamide formyltransferase 1 (EC 2.1.2.2). Genes: purN (NCTC10296_01465, A0A1X3D0M9)
  N(1)-(5-phospho-beta-D-ribosyl)glycinamide + (6R)-10-formyltetrahydrofolate = N(2)-formyl-N(1)-(5-phospho-beta-D-ribosyl)glycinamide + (6S)-5,6,7,8-tetrahydrofolate + H(+) [RHEA:15053]

Sub-pathway: 5-amino-1-(5-phospho-D-ribosyl)imidazole from N(2)-formyl-N(1)-(5-phospho-D-ribosyl)glycinamide
Step 1 of 2: phosphoribosylformylglycinamidine synthase (EC 6.3.5.3). Genes: purL (NCTC10296_01520, A0A1X3D0A7)
  N(2)-formyl-N(1)-(5-phospho-beta-D-ribosyl)glycinamide + L-glutamine + ATP + H2O = 2-formamido-N(1)-(5-O-phospho-beta-D-ribosyl)acetamidine + L-glutamate + ADP + phosphate + H(+) [RHEA:17129]
Step 2 of 2: phosphoribosylformylglycinamidine cyclo-ligase (EC 6.3.3.1). Genes: purM (NCTC10296_01690, A0A1X3CTG7)
  2-formamido-N(1)-(5-O-phospho-beta-D-ribosyl)acetamidine + ATP = 5-amino-1-(5-phospho-beta-D-ribosyl)imidazole + ADP + phosphate + H(+) [RHEA:23032]

Sub-pathway: 5-amino-1-(5-phospho-D-ribosyl)imidazole-4-carboxylate from 5-amino-1-(5-phospho-D-ribosyl)imidazole (N5-CAIR route)
Step 1 of 2: 5-(carboxyamino)imidazole ribonucleotide synthase (EC 6.3.4.18). Genes: purK (NCTC10296_01694, A0A1X3CT51)
  5-amino-1-(5-phospho-beta-D-ribosyl)imidazole + hydrogencarbonate + ATP = 5-carboxyamino-1-(5-phospho-D-ribosyl)imidazole + ADP + phosphate + 2 H(+) [RHEA:19317]
Step 2 of 2: 5-(carboxyamino)imidazole ribonucleotide mutase (EC 5.4.99.18). Genes: purE (NCTC10296_01652, A0A1X3CZX1)
  5-carboxyamino-1-(5-phospho-D-ribosyl)imidazole + H(+) = 5-amino-1-(5-phospho-D-ribosyl)imidazole-4-carboxylate [RHEA:13193]

Sub-pathway: 5-amino-1-(5-phospho-D-ribosyl)imidazole-4-carboxamide from 5-amino-1-(5-phospho-D-ribosyl)imidazole-4-carboxylate
Step 1 of 2: phosphoribosylaminoimidazolesuccinocarboxamide synthase (EC 6.3.2.6). Genes: purC (NCTC10296_01499, A0A448D8V8)
  5-amino-1-(5-phospho-D-ribosyl)imidazole-4-carboxylate + L-aspartate + ATP = (2S)-2-[5-amino-1-(5-phospho-beta-D-ribosyl)imidazole-4-carboxamido]succinate + ADP + phosphate + 2 H(+) [RHEA:22628]
Step 2 of 2: adenylosuccinate lyase (EC 4.3.2.2). Genes: purB (NCTC10296_00688, A0A448D6P6)
  (2S)-2-[5-amino-1-(5-phospho-beta-D-ribosyl)imidazole-4-carboxamido]succinate = 5-amino-1-(5-phospho-beta-D-ribosyl)imidazole-4-carboxamide + fumarate [RHEA:23920]
  N(6)-(1,2-dicarboxyethyl)-AMP = fumarate + AMP [RHEA:16853]
